# Histidine metabolism - Aneurinibacillus thermoaerophilus
KEGG pathway athe00340
Organism: Aneurinibacillus thermoaerophilus (Prokaryotes > Bacteria > Bacilli > Aneurinibacillus)
Genes are placed on KEGG's reference pathway by orthology. The organism may not use every step.
Class: Metabolism > Amino acid metabolism

## Histidine degradation, histidine => N-formiminoglutamate => glutamate (module M00045, complete in this genome)
(1) L-Histidine => Urocanate. L-Histidine <=> Urocanate + Ammonia (R01168, EC 4.3.1.3). Catalysed by histidine ammonia-lyase: hutH (K3F53_18260).
(2) Urocanate => 4-Imidazolone-5-propanoate. 4-Imidazolone-5-propanoate <=> Urocanate + H2O (R02914, EC 4.2.1.49). Catalysed by urocanate hydratase: hutU (K3F53_13150).
(3) 4-Imidazolone-5-propanoate => N-Formimino-L-glutamate. 4-Imidazolone-5-propanoate + H2O <=> N-Formimino-L-glutamate (R02288, EC 3.5.2.7). Catalysed by imidazolonepropionase: hutI (K3F53_13145).
(4) N-Formimino-L-glutamate => N-Formyl-L-glutamate. Reaction R02286. No gene is listed for this step.
(5) N-Formyl-L-glutamate => L-Glutamate. Reaction R00525. No gene is listed for this step.
* Alternative to steps 4-5: N-Formimino-L-glutamate => L-Glutamate. N-Formimino-L-glutamate + H2O <=> L-Glutamate + Formamide (R02285, EC 3.5.3.8). Catalysed by formiminoglutamase: K3F53_13155, hutG (K3F53_14070).

## Histidine biosynthesis, PRPP => histidine (module M00026, partly present)
(1) 5-Phospho-alpha-D-ribose 1-diphosphate <=> 1-(5-Phospho-D-ribosyl)-ATP. 1-(5-Phospho-D-ribosyl)-ATP + Diphosphate <=> ATP + 5-Phospho-alpha-D-ribose 1-diphosphate (R01071, EC 2.4.2.17). Catalysed by ATP phosphoribosyltransferase: hisG (K3F53_16695).
(2) 1-(5-Phospho-D-ribosyl)-ATP => Phosphoribosyl-AMP. 1-(5-Phospho-D-ribosyl)-ATP + H2O <=> Phosphoribosyl-AMP + Diphosphate (R04035, EC 3.6.1.31). Catalysed by phosphoribosyl-AMP cyclohydrolase / phosphoribosyl-ATP pyrophosphohydrolase: K3F53_16665.
(3) Phosphoribosyl-AMP => 5-(5-Phospho-D-ribosylaminoformimino)-1-(5-phosphoribosyl)-imidazole-4-carboxamide. Phosphoribosyl-AMP + H2O <=> 5-(5-Phospho-D-ribosylaminoformimino)-1-(5-phosphoribosyl)-imidazole-4-carboxamide (R04037, EC 3.5.4.19). Catalysed by phosphoribosyl-AMP cyclohydrolase / phosphoribosyl-ATP pyrophosphohydrolase: K3F53_16665.
(4) 5-(5-Phospho-D-ribosylaminoformimino)-1-(5-phosphoribosyl)-imidazole-4-carboxamide <=> N-(5'-Phospho-D-1'-ribulosylformimino)-5-amino-1-(5''-phospho-D-ribosyl)-4-imidazolecarboxamide (R04640, EC 5.3.1.16). Catalysed by phosphoribosylformimino-5-aminoimidazole carboxamide ribotide isomerase: hisA (K3F53_16675).
(5) N-(5'-Phospho-D-1'-ribulosylformimino)-5-amino-1-(5''-phospho-D-ribosyl)-4-imidazolecarboxamide => D-erythro-1-(Imidazol-4-yl)glycerol 3-phosphate. N-(5'-Phospho-D-1'-ribulosylformimino)-5-amino-1-(5''-phospho-D-ribosyl)-4-imidazolecarboxamide + L-Glutamine <=> D-erythro-1-(Imidazol-4-yl)glycerol 3-phosphate + 1-(5'-Phosphoribosyl)-5-amino-4-imidazolecarboxamide + L-Glutamate (R04558, EC 4.3.2.10). Catalysed by imidazole glycerol-phosphate synthase subunit HisF: hisF (K3F53_16670); imidazole glycerol-phosphate synthase subunit HisH: hisH (K3F53_16680).
(6) D-erythro-1-(Imidazol-4-yl)glycerol 3-phosphate => 3-(Imidazol-4-yl)-2-oxopropyl phosphate. D-erythro-1-(Imidazol-4-yl)glycerol 3-phosphate <=> 3-(Imidazol-4-yl)-2-oxopropyl phosphate + H2O (R03457, EC 4.2.1.19). Catalysed by imidazoleglycerol-phosphate dehydratase: hisB (K3F53_16685).
(7) 3-(Imidazol-4-yl)-2-oxopropyl phosphate <=> L-Histidinol phosphate. L-Histidinol phosphate + 2-Oxoglutarate <=> 3-(Imidazol-4-yl)-2-oxopropyl phosphate + L-Glutamate (R03243, EC 2.6.1.9). Catalysed by histidinol-phosphate aminotransferase: hisC (K3F53_01015), hisC (K3F53_06610).
(8) L-Histidinol phosphate => L-Histidinol. Reaction R03013. No gene is listed for this step.
(9) L-Histidinol => L-Histidinal. L-Histidinol + NAD+ <=> L-Histidinal + NADH + H+ (R03012, EC 1.1.1.23). Catalysed by histidinol dehydrogenase: hisD (K3F53_16690).
(10) L-Histidinal => L-Histidine. L-Histidinal + H2O + NAD+ <=> L-Histidine + NADH + H+ (R01163, EC 1.1.1.23). Catalysed by histidinol dehydrogenase: hisD.

## Further reactions
* Imidazole-4-acetaldehyde => Imidazole-4-acetate. Imidazole-4-acetaldehyde + NAD+ + H2O <=> Imidazole-4-acetate + NADH + H+ (R04065, EC 1.2.1.3). Catalysed by aldehyde dehydrogenase (NAD+): K3F53_05820, K3F53_09405.

## Modules complete in this genome
* Histidine degradation, histidine => N-formiminoglutamate => glutamate (M00045)
